A KEGG organism pathway
Organism: Microbacterium paludicola (Prokaryotes > Bacteria > Actinomycetota > Microbacterium)
Derived from the reference map by orthology, which does not show that the pathway is active here.

[Reaction sequence 1]
1. L-Aspartate => Iminoaspartate. L-Aspartate + Oxygen <=> Iminoaspartate + Hydrogen peroxide (R00481, EC 1.4.3.16). Catalysed by L-aspartate oxidase: BO218_02160.
2. Iminoaspartate => Quinolinate. Quinolinate + 2 H2O + Orthophosphate <=> Iminoaspartate + Glycerone phosphate (R04292, EC 2.5.1.72). Catalysed by quinolinate synthase: BO218_02165.
3. Quinolinate => Nicotinate D-ribonucleotide. Nicotinate D-ribonucleotide + Diphosphate + CO2 <=> Quinolinate + 5-Phospho-alpha-D-ribose 1-diphosphate (R03348, EC 2.4.2.19). Catalysed by nicotinate-nucleotide pyrophosphorylase (carboxylating): BO218_02155.
4. Nicotinate D-ribonucleotide <=> Deamino-NAD+. ATP + Nicotinate D-ribonucleotide <=> Diphosphate + Deamino-NAD+ (R03005, EC 2.7.7.18). Catalysed by nicotinate-nucleotide adenylyltransferase: BO218_03005.
5. Deamino-NAD+ => NAD+. ATP + Deamino-NAD+ + L-Glutamine + H2O <=> AMP + Diphosphate + NAD+ + L-Glutamate (R00257, EC 6.3.5.1). Catalysed by NAD+ synthase (glutamine-hydrolysing): BO218_07235.

[Further reactions]
- Maleamate => Maleic acid. Maleic acid + Ammonia <=> Maleamate + H2O (R03540, EC 3.5.1.107). Catalysed by maleamate amidohydrolase: BO218_11365.
- Succinate semialdehyde => Succinate. Succinate semialdehyde + NAD+ + H2O <=> Succinate + NADH + H+ (R00713, EC 1.2.1.16). Catalysed by succinate-semialdehyde dehydrogenase / glutarate-semialdehyde dehydrogenase: BO218_06775, BO218_06780.
- Succinate semialdehyde => Succinate. Succinate semialdehyde + NADP+ + H2O <=> Succinate + NADPH + H+ (R00714, EC 1.2.1.16, 1.2.1.79). Catalysed by succinate-semialdehyde dehydrogenase / glutarate-semialdehyde dehydrogenase: BO218_06775, BO218_06780.
- Nicotinate D-ribonucleotide <=> Nicotinate. Nicotinate D-ribonucleotide + Diphosphate + ADP + Orthophosphate <=> Nicotinate + 5-Phospho-alpha-D-ribose 1-diphosphate + ATP + H2O + H+ (R01724, EC 6.3.4.21). Catalysed by nicotinate phosphoribosyltransferase: BO218_04175.
- Nicotinate D-ribonucleotide => Nicotinate D-ribonucleoside. Nicotinate D-ribonucleotide + H2O <=> Nicotinate D-ribonucleoside + Orthophosphate (R03346, EC 3.1.3.5). Catalysed by 5'-nucleotidase: BO218_02900, BO218_08600; 5'-nucleotidase: BO218_08985.
- Nicotinate D-ribonucleoside <=> Nicotinate. Nicotinate D-ribonucleoside + Orthophosphate <=> Nicotinate + alpha-D-Ribose 1-phosphate + H+ (R02295, EC 2.4.2.1). Catalysed by purine-nucleoside phosphorylase: BO218_14875.
- Deamino-NAD+ => Nicotinate D-ribonucleotide. Deamino-NAD+ + H2O <=> AMP + Nicotinate D-ribonucleotide (R03004, EC 3.6.1.22). Catalysed by NAD+ diphosphatase: BO218_02415.
- Nicotinamide => Nicotinate. Nicotinamide + H2O <=> Nicotinate + Ammonia (R01268, EC 3.5.1.19). Catalysed by nicotinamidase/pyrazinamidase: BO218_00220.
- NAD+ => Nicotinamide D-ribonucleotide. NAD+ + H2O <=> AMP + Nicotinamide D-ribonucleotide (R00103, EC 3.6.1.22). Catalysed by NAD+ diphosphatase: BO218_02415.
- Nicotinamide D-ribonucleotide <=> NAD+. ATP + Nicotinamide D-ribonucleotide <=> Diphosphate + NAD+ (R00137, EC 2.7.7.18). Catalysed by nicotinate-nucleotide adenylyltransferase: BO218_03005.
- NAD+ => NADP+. ATP + NAD+ <=> ADP + NADP+ (R00104, EC 2.7.1.23). Catalysed by NAD+ kinase: BO218_14080.
- NAD+ => Nicotinamide. NAD+ + Histone N6-acetyl-L-lysine + H2O <=> Nicotinamide + Histone-L-lysine + O-Acetyl-ADP-ribose + H+ (R10633, EC 2.3.1.286). Catalysed by NAD-dependent protein deacetylase/lipoamidase: BO218_06440.
- NAD+ => Nicotinamide. NAD+ + Protein N6-acetyl-L-lysine + H2O <=> Nicotinamide + Protein lysine + O-Acetyl-ADP-ribose + H+ (R10634, EC 2.3.1.286). Catalysed by NAD-dependent protein deacetylase/lipoamidase: BO218_06440.
- Nicotinamide D-ribonucleotide => Nicotinate D-ribonucleotide. Nicotinamide D-ribonucleotide + H2O <=> Nicotinate D-ribonucleotide + Ammonia (R02322, EC 3.5.1.42). Catalysed by nicotinamide-nucleotide amidase: BO218_05930, BO218_07640.
- Nicotinamide D-ribonucleotide => Nicotinamide-beta-riboside. Nicotinamide D-ribonucleotide + H2O <=> Nicotinamide-beta-riboside + Orthophosphate (R02323, EC 3.1.3.5). Catalysed by 5'-nucleotidase: BO218_02900, BO218_08600; 5'-nucleotidase: BO218_08985.
- Nicotinamide-beta-riboside <=> Nicotinamide. Nicotinamide-beta-riboside + Orthophosphate <=> Nicotinamide + alpha-D-Ribose 1-phosphate (R02294, EC 2.4.2.1). Catalysed by purine-nucleoside phosphorylase: BO218_14875.

The pathway described above: Nicotinate and nicotinamide metabolism - Microbacterium paludicola
KEGG pathway mpal00760
Class: Metabolism > Metabolism of cofactors and vitamins

[Modules complete in this genome]
- NAD biosynthesis, aspartate => quinolinate => NAD (M00115)
